Organism: Zostera marina
Source: MapMan bin assignment (PLAZA 5.0)

Genes assigned to this bin (1):
- Zosma01g12670

MapMan bin: Protein translocation > endoplasmic reticulum > co-translational insertion system > SRP (signal recognition particle) complex > component SRP54
Identifier: 23.3.1.1.5
Parent bin: Protein translocation > endoplasmic reticulum > co-translational insertion system > SRP (signal recognition particle) complex
